# RNA degradation - Oscillatoria nigro-viridis
KEGG pathway oni03018
Organism: Oscillatoria nigro-viridis (Prokaryotes > Bacteria > Cyanobacteriota > Phormidium)
Derived from the reference map by orthology, which does not show that the pathway is active here.
Class: Genetic Information Processing > Folding, sorting and degradation

Genes:
Osc7112_2954: ribonuclease, Rne/Rng family [K08300; EC 3.1.26.12]
Osc7112_4732: enolase [K01689; EC 4.2.1.11]
Osc7112_3375: Polyribonucleotide nucleotidyltransferase [K00962; EC 2.7.7.8]
Osc7112_4422: RNAse R [K12573; EC 3.1.13.1]
Osc7112_3791: DEAD/DEAH box helicase domain protein [K05592; EC 5.6.2.7]
Osc7112_3150: ATP-dependent DNA helicase RecQ [K03654; EC 5.6.2.4]
Osc7112_6057: ATP-dependent DNA helicase RecQ [K03654; EC 5.6.2.4]
Osc7112_5778: Ribocuclease J [K12574; EC 3.1.-.-]
Osc7112_0934: Chaperone protein dnaK [K04043]
Osc7112_2462: Chaperone protein dnaK [K04043]
Osc7112_5873: Chaperone protein dnaK [K04043]
Osc7112_5920: Heat shock protein 70 [K04043]
Osc7112_0585: 60 kDa chaperonin [K04077; EC 5.6.1.7]
Osc7112_3487: 60 kDa chaperonin [K04077; EC 5.6.1.7]
Osc7112_2182: hypothetical protein [K03666]
Osc7112_2793: Polyphosphate kinase [K00937; EC 2.7.4.1]
